Pathway: Two-component system - Methylophaga frappieri
KEGG pathway mec02020
Organism: Methylophaga frappieri (Prokaryotes > Bacteria > other Gammaproteobacteria > Methylophaga)
The steps and any description are KEGG's general ones. This genome's genes are matched to them by orthology.
Only part of this genome's gene assignments is listed here.
Class: Environmental Information Processing > Signal transduction

Two-component signal transduction systems enable bacteria to sense, respond, and adapt to changes in their environment or in their intracellular state. Each two-component system consists of a sensor protein-histidine kinase (HK) and a response regulator (RR). In the prototypical two-component pathway, the sensor HK phosphorylates its own conserved His residue in response to a signal(s) in the environment. Subsequently, the phosphoryl group of HK is transferred onto a specific Asp residue on the RR. The activated RR can then effect changes in cellular physiology, often by regulating gene expression. Two-component pathways thus often enable cells to sense and respond to stimuli by inducing changes in transcription.

[Interactions and regulation (reference wiring, genes placed by orthology)]
Orthophosphate is linked to Q7C_1816 [phoR] (relation type not given).
Q7C_1816 [phoR] activates Q7C_1817 [phoB] by phosphorylation.
Magnesium cation is linked to Q7C_37 [phoQ] (relation type not given).
Q7C_37 [phoQ] activates Q7C_36 [phoP] by phosphorylation.
Polymyxin B is linked to Q7C_37 [phoQ] (relation type not given).
Q7C_725 [glnD] activates Q7C_441 [glnB].
Q7C_441 [glnB] activates Q7C_583 [glnL].
Q7C_583 [glnL] activates Q7C_582 [glnG] by phosphorylation.
Q7C_582 [glnG] induces expression of Q7C_585 [glnA].
Nitrogen is linked to Q7C_583 [glnL] and Q7C_1943 [ntrY] (relation type not given).
Q7C_1943 [ntrY] activates Q7C_1944 [ntrX] by phosphorylation.
Q7C_434 [pilS] activates the complex of Q7C_433 [pilR] + Q7C_1695 [rpoN] by phosphorylation.
The complex of Q7C_433 [pilR] + Q7C_1695 [rpoN] induces expression of Q7C_163 [pilA].
The complex of Q7C_1767 [pilJ] + Q7C_1768 [chpA] + Q7C_1766 [pilI] activates Q7C_1764 [pilG] and Q7C_1765 [pilH] by phosphorylation.
The complex of Q7C_1267 [cheA]/Q7C_2354 [cheA] + Q7C_1271 [cheW] activates Q7C_1268 [cheB] and Q7C_1023 [cheV] by phosphorylation.
Fe-enterobactin is linked to Q7C_423 [pfeS] (relation type not given).
Q7C_423 [pfeS] activates Q7C_424 [pfeR] by phosphorylation.
Q7C_424 [pfeR] induces expression of Q7C_1166 [fepA].
Q7C_2343 [flrA] induces expression of Q7C_2344 [flrB].
Q7C_2344 [flrB] activates Q7C_2345 [flrC] by phosphorylation.
Q7C_1695 [rpoN] induces expression of Q7C_2344 [flrB].
cis-11-Methyl-2-dodecenoic acid/12-Methyltetradecanoic acid is linked to Q7C_1446 [rpfC] (relation type not given).
Q7C_1446 [rpfC] activates Q7C_1445 [rpfG] by phosphorylation.
Q7C_1446 [rpfC] dissociates from Q7C_1447 [rpfF].
Q7C_1445 [rpfG] acts indirectly on Q7C_1695 [rpoN].
Q7C_1453 [flgM] inhibits Q7C_1264 [fliA].

[Genes]
Q7C_2540: NAD-dependent malic enzyme [K00027; EC 1.1.1.38]
Q7C_459: Cytochrome c oxidase subunit CcoN [K00404; EC 7.1.1.9]
Q7C_458: cytochrome c oxidase cbb3-type subunit II [K00405]
Q7C_456: cytochrome c oxidase cbb3-type subunit III [K00406]
Q7C_457: cytochrome c oxidase cbb3-type subunit IV [K00407]
Q7C_2216: Ubiquinol-cytochrome C reductase iron-sulfur subunit [K00411; EC 7.1.1.8]
Q7C_2215: ubiquinol-cytochrome c reductase cytochrome b subunit [K00412]
Q7C_2214: ubiquinol-cytochrome c reductase cytochrome c1 subunit [K00413]
Q7C_2278: Chemotaxis protein methyltransferase CheR [K00575; EC 2.1.1.80]
Q7C_725: (Protein-PII) uridylyltransferase [K00990; EC 2.7.7.59]
Q7C_585: Glutamine synthetase type I [K01915; EC 6.3.1.2]
Q7C_1853: chromosomal replication initiator protein [K02313]
Q7C_1453: negative regulator of flagellin synthesis FlgM [K02398]
Q7C_481: flagellar transcriptional activator FlhC [K02402]
Q7C_480: flagellar transcriptional activator FlhD [K02403]
Q7C_1264: RNA polymerase sigma factor FliA [K02405]
Q7C_2338: Flagellin protein FlaB [K02406]
Q7C_1269: Flagellar motor rotation protein MotA [K02556]
Q7C_2518: Flagellar motor rotation protein MotA [K02556]
Q7C_163: type IV pilus assembly protein PilA [K02650]
Q7C_1764: twitching motility two-component system response regulator PilG [K02657]
Q7C_1765: twitching motility two-component system response regulator PilH [K02658]
Q7C_1766: twitching motility protein PilI [K02659]
Q7C_1767: twitching motility protein PilJ [K02660]
Q7C_433: two-component system, NtrC family, response regulator PilR [K02667]
Q7C_434: Two-component sensor PilS [K02668; EC 2.7.13.3]
Q7C_1695: RNA polymerase sigma-54 factor [K03092]
Q7C_1267: Signal transduction histidine kinase CheA [K03407; EC 2.7.13.3]
Q7C_2354: Signal transduction histidine kinase CheA [K03407; EC 2.7.13.3]
Q7C_1271: purine-binding chemotaxis protein CheW [K03408]
Q7C_1268: Chemotaxis response regulator protein-glutamate methylesterase CheB [K03412; EC 3.1.1.61, 3.5.1.44]
Q7C_1023: two-component system, chemotaxis family, chemotaxis protein CheV [K03415]
Q7C_813: Carbon storage regulator [K03563]
Q7C_441: nitrogen regulatory protein P-II 1 [K04751]
Q7C_425: Serine protease precursor MucD\/AlgY associated with sigma factor RpoE [K04771; EC 3.4.21.107]
Q7C_1774: Triphosphoribosyl-dephospho-CoA synthetase [K05966; EC 2.4.2.52]
Q7C_1768: chemosensory pili system protein ChpA (sensor histidine kinase/response regulator) [K06596]
Q7C_1769: chemosensory pili system protein ChpC [K06598]
Q7C_121: methionine sulfoxide reductase catalytic subunit [K07147; EC 1.8.-.-]
Q7C_189: transmembrane sensor [K07165]
Q7C_1816: Phosphate regulon sensor protein PhoR (SphS) [K07636; EC 2.7.13.3]
Q7C_37: Sensor protein PhoQ [K07637; EC 2.7.13.3]
Q7C_1817: two-component system, OmpR family, phosphate regulon response regulator PhoB [K07657]
Q7C_36: two-component system, OmpR family, response regulator PhoP [K07660]
Q7C_1392: Periplasmic Sensor signal transduction Histidine Kinase [K07675; EC 2.7.13.3]
Q7C_1408: multi-sensor signal transduction histidine kinase [K07675; EC 2.7.13.3]
Q7C_1410: methanol utilization control sensor protein moxY, putative [K07675; EC 2.7.13.3]
Q7C_257: sensory box histidine kinase [K07675; EC 2.7.13.3]
Q7C_2646: sensor histidine kinase [K07675; EC 2.7.13.3]
Q7C_305: signal transduction histidine kinase, glucose-6-phosphate specific [K07675; EC 2.7.13.3]
Q7C_583: Nitrogen regulation protein NR(II) [K07708; EC 2.7.13.3]
Q7C_582: two-component system, NtrC family, nitrogen regulation response regulator GlnG [K07712]
Q7C_1446: signal transduction histidine kinase [K10715; EC 2.7.13.3]
Q7C_215: CRP/FNR family transcriptional regulator, cyclic AMP receptor protein [K10914]
Q7C_2343: sigma-54 dependent transcriptional regulator, flagellar regulatory protein [K10941]
Q7C_2344: Flagellar sensor histidine kinase FleS [K10942; EC 2.7.13.3]
Q7C_2345: two-component system, response regulator FlrC [K10943]
Q7C_1243: TRAP-type transport system periplasmic protein [K11688]
Q7C_1157: TRAP-type transport system small permease protein [K11689]
Q7C_1158: TRAP-type transport system large permease protein [K11690]
Q7C_1397: outer membrane protein [K12340]
Q7C_2291: outer membrane protein [K12340]
Q7C_1943: Nitrogen regulation protein ntrY [K13598; EC 2.7.13.3]
Q7C_1944: two-component system, NtrC family, nitrogen regulation response regulator NtrX [K13599]
Q7C_1445: two-component system, response regulator RpfG [K13815]
Q7C_1447: DSF synthase [K13816]
Q7C_120: methionine sulfoxide reductase heme-binding subunit [K17247]
Q7C_423: integral membrane sensor signal transduction histidine kinase [K19609; EC 2.7.13.3]
Q7C_424: two-component system, OmpR family, response regulator PfeR [K19610]
Q7C_1166: ferric enterobactin receptor [K19611]
Q7C_1099: Low molecular weight protein tyrosine phosphatase [K25307; EC 3.1.3.48]
